Pathway: Aminoacyl-tRNA biosynthesis - Lactobacillus crispatus
KEGG pathway lcr00970
Organism: Lactobacillus crispatus (Prokaryotes > Bacteria > Bacilli > Lactobacillus)
Projected from a reference pathway through KEGG orthologs, so not all of it need apply to this organism.
Class: Genetic Information Processing > Translation

[Reactions]
  L-Tyrosine => L-Tyrosyl-tRNA(Tyr). ATP + L-Tyrosine + tRNA(Tyr) <=> AMP + Diphosphate + L-Tyrosyl-tRNA(Tyr) (R02918, EC 6.1.1.1). Catalysed by tyrosyl-tRNA synthetase: tyrS (LCRIS_00196).
  L-Alanine => L-Alanyl-tRNA. ATP + L-Alanine + tRNA(Ala) <=> AMP + Diphosphate + L-Alanyl-tRNA (R03038, EC 6.1.1.7). Catalysed by alanyl-tRNA synthetase: alaS (LCRIS_00414).
  L-Arginine => L-Arginyl-tRNA(Arg). ATP + L-Arginine + tRNA(Arg) <=> AMP + Diphosphate + L-Arginyl-tRNA(Arg) (R03646, EC 6.1.1.19). Catalysed by arginyl-tRNA synthetase: argS (LCRIS_01623).
  L-Asparagine => L-Asparaginyl-tRNA(Asn). ATP + L-Asparagine + tRNA(Asn) <=> AMP + Diphosphate + L-Asparaginyl-tRNA(Asn) (R03648, EC 6.1.1.22). Catalysed by asparaginyl-tRNA synthetase: asnS (LCRIS_01169).
  L-Asparaginyl-tRNA(Asn) => L-Aspartyl-tRNA(Asn). L-Asparaginyl-tRNA(Asn) + L-Glutamate + Orthophosphate + ADP <=> L-Aspartyl-tRNA(Asn) + L-Glutamine + ATP + H2O (R04212, EC 6.3.5.6). Catalysed by aspartyl-tRNA(Asn)/glutamyl-tRNA(Gln) amidotransferase subunit A: gatA (LCRIS_00531); aspartyl-tRNA(Asn)/glutamyl-tRNA(Gln) amidotransferase subunit B: gatB (LCRIS_00532); aspartyl-tRNA(Asn)/glutamyl-tRNA(Gln) amidotransferase subunit C: gatC (LCRIS_00530).
  L-Cysteine => L-Cysteinyl-tRNA(Cys). ATP + L-Cysteine + tRNA(Cys) <=> AMP + Diphosphate + L-Cysteinyl-tRNA(Cys) (R03650, EC 6.1.1.16). Catalysed by cysteinyl-tRNA synthetase: cysS (LCRIS_00349).
  L-Glutamate => L-Glutamyl-tRNA(Gln). ATP + L-Glutamate + tRNA(Gln) <=> AMP + Diphosphate + L-Glutamyl-tRNA(Gln) (R03651, EC 6.1.1.24). Catalysed by nondiscriminating glutamyl-tRNA synthetase: gltX (LCRIS_00348).
  Glutaminyl-tRNA => L-Glutamyl-tRNA(Gln). Glutaminyl-tRNA + L-Glutamate + Orthophosphate + ADP <=> L-Glutamyl-tRNA(Gln) + L-Glutamine + ATP + H2O (R03905, EC 6.3.5.7). Catalysed by aspartyl-tRNA(Asn)/glutamyl-tRNA(Gln) amidotransferase subunit A: gatA; aspartyl-tRNA(Asn)/glutamyl-tRNA(Gln) amidotransferase subunit B: gatB; aspartyl-tRNA(Asn)/glutamyl-tRNA(Gln) amidotransferase subunit C: gatC.
  Glycine => Glycyl-tRNA(Gly). ATP + Glycine + tRNA(Gly) <=> AMP + Diphosphate + Glycyl-tRNA(Gly) (R03654, EC 6.1.1.14). Catalysed by glycyl-tRNA synthetase alpha chain: glyQ (LCRIS_01199); glycyl-tRNA synthetase beta chain: glyS (LCRIS_01198).
  L-Histidine => L-Histidyl-tRNA(His). ATP + L-Histidine + tRNA(His) <=> AMP + Diphosphate + L-Histidyl-tRNA(His) (R03655, EC 6.1.1.21). Catalysed by histidyl-tRNA synthetase: hisS (LCRIS_00986).
  L-Isoleucine => L-Isoleucyl-tRNA(Ile). ATP + L-Isoleucine + tRNA(Ile) <=> AMP + Diphosphate + L-Isoleucyl-tRNA(Ile) (R03656, EC 6.1.1.5). Catalysed by isoleucyl-tRNA synthetase: ileS (LCRIS_00835).
  L-Leucine => L-Leucyl-tRNA. ATP + L-Leucine + tRNA(Leu) <=> AMP + Diphosphate + L-Leucyl-tRNA (R03657, EC 6.1.1.4). Catalysed by leucyl-tRNA synthetase: leuS (LCRIS_01629).
  L-Lysine => L-Lysyl-tRNA. ATP + L-Lysine + tRNA(Lys) <=> AMP + Diphosphate + L-Lysyl-tRNA (R03658, EC 6.1.1.6). Catalysed by lysyl-tRNA synthetase, class II: lysS (LCRIS_00285).
  L-Methionine => L-Methionyl-tRNA. ATP + L-Methionine + tRNA(Met) <=> AMP + Diphosphate + L-Methionyl-tRNA (R03659, EC 6.1.1.10). Catalysed by methionyl-tRNA synthetase: metG (LCRIS_00216).
  L-Methionyl-tRNA + 10-Formyltetrahydrofolate <=> Tetrahydrofolate + N-Formylmethionyl-tRNA (R03940, EC 2.1.2.9). Catalysed by methionyl-tRNA formyltransferase: fmt (LCRIS_01331).
  L-Phenylalanine => L-Phenylalanyl-tRNA(Phe). ATP + L-Phenylalanine + tRNA(Phe) <=> AMP + Diphosphate + L-Phenylalanyl-tRNA(Phe) (R03660, EC 6.1.1.20). Catalysed by phenylalanyl-tRNA synthetase alpha chain: pheS (LCRIS_01486); phenylalanyl-tRNA synthetase beta chain: pheT (LCRIS_01485).
  L-Proline => L-Prolyl-tRNA(Pro). ATP + L-Proline + tRNA(Pro) <=> AMP + Diphosphate + L-Prolyl-tRNA(Pro) (R03661, EC 6.1.1.15). Catalysed by prolyl-tRNA synthetase: proS (LCRIS_01278).
  L-Serine => L-Seryl-tRNA(Ser). ATP + L-Serine + tRNA(Ser) <=> AMP + Diphosphate + L-Seryl-tRNA(Ser) (R03662, EC 6.1.1.11). Catalysed by seryl-tRNA synthetase: serS (LCRIS_01655).
  L-Threonine => L-Threonyl-tRNA(Thr). ATP + L-Threonine + tRNA(Thr) <=> AMP + Diphosphate + L-Threonyl-tRNA(Thr) (R03663, EC 6.1.1.3). Catalysed by threonyl-tRNA synthetase: thrS (LCRIS_01525).
  L-Tryptophan => L-Tryptophanyl-tRNA(Trp). ATP + L-Tryptophan + tRNA(Trp) <=> AMP + Diphosphate + L-Tryptophanyl-tRNA(Trp) (R03664, EC 6.1.1.2). Catalysed by tryptophanyl-tRNA synthetase: trpS (LCRIS_00212).
  L-Valine => L-Valyl-tRNA(Val). ATP + L-Valine + tRNA(Val) <=> AMP + Diphosphate + L-Valyl-tRNA(Val) (R03665, EC 6.1.1.9). Catalysed by valyl-tRNA synthetase: valS (LCRIS_00813).
  L-Aspartate => L-Aspartyl-tRNA(Asp). tRNA(Asp) + L-Aspartate + ATP <=> L-Aspartyl-tRNA(Asp) + Diphosphate + AMP (R05577, EC 6.1.1.12). Catalysed by aspartyl-tRNA synthetase: aspS (LCRIS_00987).
  L-Glutamate => L-Glutamyl-tRNA(Glu). tRNA(Glu) + L-Glutamate + ATP <=> L-Glutamyl-tRNA(Glu) + Diphosphate + AMP (R05578, EC 6.1.1.24). Catalysed by nondiscriminating glutamyl-tRNA synthetase: gltX.
  L-Serine => L-Seryl-tRNA(Sec). ATP + L-Serine + tRNA(Sec) <=> AMP + Diphosphate + L-Seryl-tRNA(Sec) (R08218, EC 6.1.1.11). Catalysed by seryl-tRNA synthetase: serS.

[Other genes on the map]
  tRNA-Ala (LCRIS_02039): tRNA-Ala [K14218]
  tRNA-Ala (LCRIS_02047): tRNA-Ala [K14218]
  tRNA-Arg (LCRIS_02054): tRNA-Arg [K14219]
  tRNA-Arg (LCRIS_02085): tRNA-Arg [K14219]
  tRNA-Arg (LCRIS_02089): tRNA-Arg [K14219]
  tRNA-Arg (LCRIS_02095): tRNA-Arg [K14219]
  tRNA-Arg (LCRIS_02097): tRNA-Arg [K14219]
  tRNA-Asn (LCRIS_02040): tRNA-Asn [K14220]
  tRNA-Asn (LCRIS_02075): tRNA-Asn [K14220]
  tRNA-Asn (LCRIS_02091): tRNA-Asn [K14220]
  tRNA-Asp (LCRIS_02059): tRNA-Asp [K14221]
  tRNA-Asp (LCRIS_02067): tRNA-Asp [K14221]
  tRNA-Asp (LCRIS_02082): tRNA-Asp [K14221]
  tRNA-Cys (LCRIS_02073): tRNA-Cys [K14222]
  tRNA-Gln (LCRIS_02072): tRNA-Gln [K14223]
  tRNA-Gln (LCRIS_02077): tRNA-Gln [K14223]
  tRNA-Gln (LCRIS_02079): tRNA-Gln [K14223]
  tRNA-Gln (LCRIS_02087): tRNA-Gln [K14223]
  tRNA-Glu (LCRIS_02064): tRNA-Glu [K14224]
  tRNA-Glu (LCRIS_02086): tRNA-Glu [K14224]
  tRNA-Glu (LCRIS_02093): tRNA-Glu [K14224]
  tRNA-Gly (LCRIS_02042): tRNA-Gly [K14225]
  tRNA-Gly (LCRIS_02043): tRNA-Gly [K14225]
  tRNA-Gly (LCRIS_02044): tRNA-Gly [K14225]
  tRNA-Gly (LCRIS_02052): tRNA-Gly [K14225]
  tRNA-Gly (LCRIS_02061): tRNA-Gly [K14225]
  tRNA-Gly (LCRIS_02098): tRNA-Gly [K14225]
  tRNA-His (LCRIS_02071): tRNA-His [K14226]
  tRNA-His (LCRIS_02083): tRNA-His [K14226]
  tRNA-Ile (LCRIS_02038): tRNA-Ile [K14227]
  tRNA-Ile (LCRIS_02046): tRNA-Ile [K14227]
  tRNA-Ile (LCRIS_02062): tRNA-Ile [K14227]
  tRNA-Leu (LCRIS_02050): tRNA-Leu [K14228]
  tRNA-Leu (LCRIS_02053): tRNA-Leu [K14228]
  tRNA-Leu (LCRIS_02074): tRNA-Leu [K14228]
  tRNA-Leu (LCRIS_02080): tRNA-Leu [K14228]
  tRNA-Leu (LCRIS_02088): tRNA-Leu [K14228]
  tRNA-Lys (LCRIS_02049): tRNA-Lys [K14229]
  tRNA-Lys (LCRIS_02099): tRNA-Lys [K14229]
  tRNA-Lys (LCRIS_02100): tRNA-Lys [K14229]
  tRNA-Met (LCRIS_02056): tRNA-Met [K14230]
  tRNA-Met (LCRIS_02057): tRNA-Met [K14230]
  tRNA-Met (LCRIS_02058): tRNA-Met [K14230]
  tRNA-Met (LCRIS_02066): tRNA-Met [K14230]
  tRNA-Phe (LCRIS_02060): tRNA-Phe [K14231]
  tRNA-Phe (LCRIS_02068): tRNA-Phe [K14231]
  tRNA-Pro (LCRIS_02045): tRNA-Pro [K14232]
  tRNA-Pro (LCRIS_02055): tRNA-Pro [K14232]
  tRNA-Pro (LCRIS_02090): tRNA-Pro [K14232]
  tRNA-Ser (LCRIS_02063): tRNA-Ser [K14233]
  tRNA-Ser (LCRIS_02065): tRNA-Ser [K14233]
  tRNA-Ser (LCRIS_02081): tRNA-Ser [K14233]
  tRNA-Ser (LCRIS_02092): tRNA-Ser [K14233]
  tRNA-Ser (LCRIS_02096): tRNA-Ser [K14233]
  tRNA-Thr (LCRIS_02037): tRNA-Thr [K14234]
  tRNA-Thr (LCRIS_02041): tRNA-Thr [K14234]
  tRNA-Thr (LCRIS_02051): tRNA-Thr [K14234]
  tRNA-Thr (LCRIS_02076): tRNA-Thr [K14234]
  tRNA-Trp (LCRIS_02070): tRNA-Trp [K14235]
  tRNA-Tyr (LCRIS_02069): tRNA-Tyr [K14236]
  tRNA-Tyr (LCRIS_02078): tRNA-Tyr [K14236]
  tRNA-Val (LCRIS_02048): tRNA-Val [K14237]
  tRNA-Val (LCRIS_02084): tRNA-Val [K14237]
  tRNA-Val (LCRIS_02094): tRNA-Val [K14237]
